Organism: Capsicum annuum
Source: MapMan bin assignment (PLAZA 5.0)

Genes assigned to this bin (2):
- CAN.G411.47
- CAN.G904.35

MapMan bin: Protein translocation > endoplasmic reticulum > co-translational insertion system > Sec61 subcomplex > subunit alpha
Identifier: 23.3.1.3.1
Parent bin: Protein translocation > endoplasmic reticulum > co-translational insertion system > Sec61 subcomplex
